Phenylalanine, tyrosine and tryptophan biosynthesis in Acidilobus saccharovorans 345-15
Subsystem of KBase model GCF_000144915.1, a genome-scale metabolic model of Acidilobus saccharovorans 345-15. It holds 4 reactions.
The model file names no subsystems; reactions are grouped by the subsystem or pathway that their identifiers have in BiGG, VMH, KEGG or MetaCyc, so a group may be only a fragment of its pathway.

reaction | equation | compartment | EC | gene rule | PMID
Phosphoenolpyruvate:D-erythrose-4-phosphate C-(1-carboxyvinyl)transferase (phosphate hydrolysing, 2-carboxy-2-oxoethyl-forming) | H2O + Phosphoenolpyruvate + D-Erythrose4-phosphate -> Phosphate + DAHP | cytosol | 2.5.1.54, 4.1.2.15 | - | -
2-Dehydro-3-deoxy-D-arabino-heptonate 7-phosphate phosphate-lyase (cyclyzing) | DAHP -> Phosphate + 5-Dehydroquinate | cytosol | 4.2.3.4 | - | -
3-Dehydroquinate hydro-lyase | 5-Dehydroquinate -> H2O + 3-Dehydroshikimate | cytosol | 4.2.1.10 | - | -
3-Dehydroshikimate hydro-lyase | 3-Dehydroshikimate -> H2O + Protocatechuate | cytosol | 4.2.1.118 | - | -